CDP-diacylglycerol degradation in Geomonas silvestris

Class: Phospholipid metabolism. Proteins placed by automatic annotation (unreviewed entries).

Sub-pathway: phosphatidate from CDP-diacylglycerol
Step 1 of 1: CDP-diacylglycerol diphosphatase (EC 3.6.1.26). Genes: GMST_41910 (A0A6V8MP80)
  a CDP-1,2-diacyl-sn-glycerol + H2O = a 1,2-diacyl-sn-glycero-3-phosphate + CMP + 2 H(+) [RHEA:15221]
